Organism: Setaria viridis
Source: MapMan bin assignment (PLAZA 5.0)

Genes assigned to this bin (2):
- LOC117845419 (dihydroneopterin aldolase 2)
- LOC117861230 (dihydroneopterin aldolase 1)

MapMan bin: Coenzyme metabolism > tetrahydrofolate metabolism > pterin biosynthesis > dihydroneopterin aldolase
Identifier: 7.5.2.3
Parent bin: Coenzyme metabolism > tetrahydrofolate metabolism > pterin biosynthesis
